Gut microbiome atlas model msp_1844: Glycine, serine and threonine metabolism
Organism: unclassified Phascolarctobacterium (metagenomic species pangenome msp_1844)
23 reactions.
The model file names no subsystems; reactions are grouped by the subsystem or pathway that their identifiers have in BiGG, VMH, KEGG or MetaCyc, so a group may be only a fragment of its pathway.

1. ATP:L-aspartate 4-phosphotransferase, EC 2.7.2.4
   ATP + L-Aspartate + H+ <-> ADP + 4-Phospho-L-aspartate  (cytosol)

2. L-Aspartate-4-semialdehyde:NADP+ oxidoreductase (phosphorylating), EC 1.2.1.11
   NADP + Phosphate + L-Aspartate4-semialdehyde <-> NADPH + 4-Phospho-L-aspartate  (cytosol)

3. L-O-Phosphoserine phosphohydrolase, EC 3.1.3.3
   H2O + phosphoserine -> Phosphate + L-Serine + H+  (cytosol)

4. L-serine ammonia-lyase, EC 4.2.1.13, 4.3.1.15, 4.3.1.17, 4.3.1.19
   L-Serine -> NH3 + Pyruvate  (cytosol)

5. 5,10-Methylenetetrahydrofolate:glycine hydroxymethyltransferase, EC 2.1.2.1
   H2O + Glycine + 5-10-Methylenetetrahydrofolate <-> L-Serine + Tetrahydrofolate  (cytosol)

6. L-Serine hydro-lyase (adding indoleglycerol-phosphate), EC 4.2.1.20
   L-Serine + Indoleglycerol phosphate -> H2O + L-Tryptophan + Glyceraldehyde3-phosphate  (cytosol)

7. L-Serine hydro-lyase (adding homocysteine), EC 4.2.1.22
   L-Serine + H2S -> H2O + L-Cysteine  (cytosol)

8. L-Cystathionine Lysteine-lyase (deaminating), EC 4.4.1.1
   H2O + Cystathionine <-> NH3 + L-Cysteine + 2-Oxobutyrate  (cytosol)

9. CDPdiacylglycerol:L-serine 3-O-phosphatidyltransferase, EC 2.7.8.8
   L-Serine + CDP-diacylglycerol -> CMP + H+ + ps_BS  (cytosol)

10. Sarcosine:oxygen oxidoreductase (demethylating), EC 1.5.3.1
   H2O + O2 + Sarcosine -> H2O2 + Glycine + Formaldehyde  (cytosol)

11. L-Threonine acetaldehyde-lyase, EC 4.1.2.5
   Glycine + Acetaldehyde -> L-Threonine  (cytosol)

12. L-threonine ammonia-lyase, EC 4.3.1.19
   L-Threonine -> NH3 + 2-Oxobutyrate  (cytosol)

13. D-Glycerate:NADP+ 2-oxidoreductase, EC 1.1.1.26, 1.1.1.29, 1.1.1.81
   NADH + H+ + Hydroxypyruvate -> NAD + Glycerate  (cytosol)

14. D-Glycerate:NADP+ 2-oxidoreductase, EC 1.1.1.79, 1.1.1.81
   NADPH + H+ + Hydroxypyruvate -> NADP + Glycerate  (cytosol)

15. L-Homoserine:NAD+ oxidoreductase, EC 1.1.1.3
   NADH + H+ + L-Aspartate4-semialdehyde -> NAD + L-Homoserine  (cytosol)

16. ATP:L-homoserine O-phosphotransferase, EC 2.7.1.39
   ATP + L-Homoserine -> ADP + O-Phospho-L-homoserine  (cytosol)

17. O-Phospho-L-homoserine phospho-lyase (adding water), EC 4.2.3.1, 4.2.99.2
   H2O + O-Phospho-L-homoserine -> Phosphate + H+ + L-Threonine  (cytosol)

18. L-Homoserine:NADP+ oxidoreductase, EC 1.1.1.3
   NADPH + H+ + L-Aspartate4-semialdehyde -> NADP + L-Homoserine  (cytosol)

19. 3-Phosphoserine:2-oxoglutarate aminotransferase, EC 2.6.1.52
   2-Oxoglutarate + phosphoserine <-> L-Glutamate + 3-Phosphonooxypyruvate  (cytosol)

20. 3-Phospho-D-glycerate:NAD+ 2-oxidoreductase, EC 1.1.1.95
   NADH + H+ + 3-Phosphonooxypyruvate -> NAD + 3-Phosphoglycerate  (cytosol)

21. L-Allothreonine acetaldehyde-lyase, EC 4.1.2.5
   L-Allothreonine -> Glycine + Acetaldehyde  (cytosol)

22. dihydrolipoylprotein:NAD+ oxidoreductase, EC 1.8.1.4
   NAD + Dihydrolipolprotein <-> NADH + H+ + Lipoylprotein  (cytosol)

23. L-2,4-diaminobutanoate carboxy-lyase, EC 4.1.1.86
   H+ + L-2,4-Diaminobutyrate -> CO2 + 1,3-Propanediamine  (cytosol)